UDP-N-acetyl-alpha-D-glucosamine biosynthesis in Cutibacterium granulosum DSM 20700

Class: Nucleotide-sugar biosynthesis. Proteins placed by automatic annotation (unreviewed entries).

Sub-pathway: UDP-N-acetyl-alpha-D-glucosamine from N-acetyl-alpha-D-glucosamine 1-phosphate
Step 1 of 1: UDP-N-acetylglucosamine diphosphorylase (EC 2.7.7.23); glucosamine-1-phosphate N-acetyltransferase (EC 2.3.1.157). Genes: glmU (H641_09168, U1EU44)
  N-acetyl-alpha-D-glucosamine 1-phosphate + UTP + H(+) = UDP-N-acetyl-alpha-D-glucosamine + diphosphate [RHEA:13509]
  alpha-D-glucosamine 1-phosphate + acetyl-CoA = N-acetyl-alpha-D-glucosamine 1-phosphate + CoA + H(+) [RHEA:13725]
